One subsystem of Pfuscoglaucum (Penicillium-GEMs), a genome-scale metabolic model of Penicillium fuscoglaucum: 13 reactions and 15 genes.
The model file names no subsystems; reactions are grouped by the subsystem or pathway that their identifiers have in BiGG, VMH, KEGG or MetaCyc, so a group may be only a fragment of its pathway.

- NAD+ + (2R,3S)-3-isopropylmalate -> NADH + (2S)-2-isopropyl-3-oxosuccinate + H+ in the CCO-CYTOSOL. threo-Ds-3-isopropylmalate dehydrogenase, encoded by PfusFM041S024-2g04973 or PfusFM041S032-2g06074.
- 2-iminobutanoate + H2O + H+ -> ammonium + 2-oxobutanoate in the CCO-CYTOSOL. no name ENZRXN-22418, encoded by PfusFM041S051-2g08116.
- 2-oxobutanoate + H+ + pyruvate -> (S)-2-aceto-2-hydroxybutanoate + CO2 in the CCO-CYTOSOL. 2-aceto-2-hydroxy-butyrate synthase, encoded by (PfusFM041S181-1g13524) and (PfusFM041S036-1g06513).
- H+ + (S)-2-aceto-2-hydroxybutanoate + NADPH -> (R)-2,3-dihydroxy-3-methylpentanoate + NADP+ in the CCO-CYTOSOL. no name ACETOOHBUTREDUCTOISOM-ENZRXN, encoded by PfusFM041S065-1g09268 or PfusFM041S065-1g09269.
- (R)-2,3-dihydroxy-3-methylpentanoate -> (S)-3-methyl-2-oxopentanoate + H2O in the CCO-CYTOSOL. 2,3-Dihydroxy-3-methylvalerate dehydratase, no gene assigned.
- 2-oxoglutarate + L-isoleucine <-> L-glutamate + (S)-3-methyl-2-oxopentanoate in the CCO-CYTOSOL. no name ENZRXN-12276, encoded by PfusFM041S115-1g11938 or PfusFM041S049-1g07910.
- L-leucine + 2-oxoglutarate <-> L-glutamate + 4-methyl-2-oxopentanoate in the CCO-CYTOSOL. no name LEUAMINOTRANS-ENZRXN, encoded by PfusFM041S115-1g11938 or PfusFM041S081-1g10329 or PfusFM041S190-1g13665.
- 2 pyruvate + H+ -> CO2 + (S)-2-acetolactate in the CCO-CYTOSOL. no name ENZRXN-17263, encoded by (PfusFM041S181-1g13524) and (PfusFM041S036-1g06513).
- (S)-2-acetolactate + H+ + NADPH -> NADP+ + (2R)-2,3-dihydroxy-3-methylbutanoate in the CCO-CYTOSOL. (R)-2,3-dihydroxy-3-methylbutanoate:NADP+ oxidoreductase (isomerizing), encoded by PfusFM041S065-1g09269.
- (2R)-2,3-dihydroxy-3-methylbutanoate -> H2O + 3-methyl-2-oxobutanoate in the CCO-CYTOSOL. no name ENZRXN-23036, encoded by PfusFM041S023-3g04805 or PfusFM041S046-1g07692.
- H2O + acetyl-CoA + 3-methyl-2-oxobutanoate -> H+ + coenzyme A + (2S)-2-isopropylmalate in the CCO-CYTOSOL. no name ENZRXN0-6250, encoded by PfusFM041S021-1g04453.
- (2S)-2-isopropylmalate <-> 2-isopropylmaleate + H2O in the CCO-CYTOSOL. 3-isopropylmalate dehydratase, encoded by PfusFM041S016-1g03687.
- (2R,3S)-3-isopropylmalate <-> 2-isopropylmaleate + H2O in the CCO-CYTOSOL. 3-isopropylmalate dehydratase, encoded by PfusFM041S016-1g03687.

Subsystem: superpathway of branched chain amino acid biosynthesis